Protein export - Robbsia andropogonis
KEGG pathway rand03060
Organism: Robbsia andropogonis (Prokaryotes > Bacteria > Betaproteobacteria > Robbsia)
Projected from a reference pathway through KEGG orthologs, so not all of it need apply to this organism.
Only part of this genome's gene assignments is listed here.
Class: Genetic Information Processing > Folding, sorting and degradation

## Genes
- ffs (ACQUFY_10135): signal recognition particle 4.5S RNA [K01983]
- secB (ACQUFY_15700): preprotein translocase subunit SecB [K03071]
- secE (ACQUFY_16395): preprotein translocase subunit SecE [K03073]
- secF (ACQUFY_14145): preprotein translocase subunit SecF [K03074]
- secG (ACQUFY_11640): preprotein translocase subunit SecG [K03075]
- secY (ACQUFY_16200): preprotein translocase subunit SecY [K03076]
- lspA (ACQUFY_13710): signal peptidase II [K03101; EC 3.4.23.36]
- ffh (ACQUFY_04400): signal recognition particle subunit SRP54 [K03106; EC 3.6.5.4]
- ftsY (ACQUFY_15635): fused signal recognition particle receptor [K03110]
- tatA (ACQUFY_03155): sec-independent protein translocase protein TatA [K03116]
- tatB (ACQUFY_03160): sec-independent protein translocase protein TatB [K03117]
- tatC (ACQUFY_03165): sec-independent protein translocase protein TatC [K03118]
- yajC (ACQUFY_14135): preprotein translocase subunit YajC [K03210]
